L-methionine biosynthesis via salvage pathway in Mycolicibacterium brisbanense

Class: Amino-acid biosynthesis. Proteins placed by automatic annotation (unreviewed entries).

Sub-pathway: S-methyl-5-thio-alpha-D-ribose 1-phosphate from S-methyl-5'-thioadenosine (phosphorylase route)
Step 1 of 1: S-methyl-5'-thioadenosine phosphorylase (EC 2.4.2.28). Genes: mtnP (RMCB_2668, A0A100VYW7)
  S-methyl-5'-thioadenosine + phosphate = 5-(methylsulfanyl)-alpha-D-ribose 1-phosphate + adenine [RHEA:11852]
